Threonine and Lysine Metabolism in Sulfitobacter pseudonitzschiae SMR1
Subsystem of EMBL GEMs Sulfitobacter pseudonitzschiae SMR1, a genome-scale metabolic model of Sulfitobacter pseudonitzschiae SMR1. It holds 13 reactions and 15 genes.
The model file names no subsystems; reactions are grouped by the subsystem or pathway that their identifiers have in BiGG, VMH, KEGG or MetaCyc, so a group may be only a fragment of its pathway.

1. Aspartate kinase, EC 2.7.2.4
   L-Aspartate + ATP <=> 4-Phospho-L-aspartate + ADP  (cytosol)
   Genes: WP_089420785.1

2. Aspartate-semialdehyde dehydrogenase, EC 1.2.1.11
   L-Aspartate 4-semialdehyde + NADP+ + Phosphate <=> 4-Phospho-L-aspartate + H+ + NADPH  (cytosol)
   Genes: WP_089421526.1

3. L-allo-threonine dehydrogenase, EC 1.1.1.381
   L-Allo-threonine + NADP+ <=> L-2-Amino-3-oxobutanoate + H+ + NADPH  (cytosol)
   Genes: WP_089420132.1

4. Homoserine dehydrogenase (NADPH), EC 1.1.1.3
   L-Homoserine + NADP+ <=> L-Aspartate 4-semialdehyde + H+ + NADPH  (cytosol)
   Genes: WP_089420683.1

5. Dihydrodipicolinate synthase
   L-Aspartate 4-semialdehyde + Pyruvate => 2,3-Dihydrodipicolinate + H+ + 2 H2O  (cytosol)
   Genes: WP_089421973.1 or WP_089423071.1

6. Dihydrodipicolinate reductase (NADPH), EC 1.3.1.26
   2,3-Dihydrodipicolinate + H+ + NADPH => NADP+ + 2,3,4,5-Tetrahydrodipicolinate  (cytosol)
   Genes: WP_089421449.1

7. Tetrahydrodipicolinate succinylase, EC 2.3.1.117
   H2O + Succinyl-CoA + 2,3,4,5-Tetrahydrodipicolinate => CoA + N-Succinyl-2-L-amino-6-oxoheptanedioate  (cytosol)
   Genes: WP_089422368.1

8. Succinyldiaminopimelate transaminase, EC 2.6.1.17
   2-Oxoglutarate + N-Succinyl-LL-2,6-diaminoheptanedioate <=> L-Glutamate + N-Succinyl-2-L-amino-6-oxoheptanedioate  (cytosol)
   Genes: WP_089419376.1 or WP_089421484.1

9. Homoserine kinase, EC 2.7.1.39
   ATP + L-Homoserine => ADP + H+ + O-Phospho-L-homoserine  (cytosol)

10. Threonine synthase, EC 4.2.3.1
   H2O + O-Phospho-L-homoserine => Phosphate + L-Threonine  (cytosol)
   Genes: WP_089420801.1

11. Succinyl-diaminopimelate desuccinylase, EC 3.5.1.18
   H2O + N-Succinyl-LL-2,6-diaminoheptanedioate => LL-2,6-Diaminoheptanedioate + Succinate  (cytosol)
   Genes: WP_089420123.1 or WP_089421785.1

12. Diaminopimelate epimerase, EC 5.1.1.7
   LL-2,6-Diaminoheptanedioate <=> Meso-2,6-Diaminoheptanedioate  (cytosol)
   Genes: WP_089421529.1

13. Diaminopimelate decarboxylase, EC 4.1.1.20
   Meso-2,6-Diaminoheptanedioate + H+ => CO2 + L-Lysine  (cytosol)
   Genes: WP_089422078.1